One subsystem of Gut microbiome atlas model msp_0142, a genome-scale metabolic model of Blautia sp. CAG:52 & SG-772 & sp. 2789STDY5834917 (metagenomic species pangenome msp_0142): 49 reactions.
The model file names no subsystems; reactions are grouped by the subsystem or pathway that their identifiers have in BiGG, VMH, KEGG or MetaCyc, so a group may be only a fragment of its pathway.

reaction | equation | compartment | EC | gene rule | PMID
Cytidine-5'-monophosphate phosphoribo(deoxyribo)hydrolase | H2O + CMP <-> ribose-5-phosphate + Cytosine | cytosol | 3.2.2.10 | - | -
Cytidine:orthophosphate alpha-D-ribosyltransferase | Phosphate + H+ + Cytidine <-> Cytosine + Ribose 1-phosphate | cytosol | 2.4.2.2 | - | -
Uridine:orthophosphate ribosyltransferase | Phosphate + H+ + Uridine <-> Uracil + Ribose 1-phosphate | cytosol | 2.4.2.2, 2.4.2.3 | - | -
UMP:pyrophosphate phosphoribosyltransferase | Uracil + PRPP -> PPi + UMP | cytosol | 2.4.2.9 | - | -
ATP:nucleoside-phosphate phosphotransferase | ATP + UMP <-> ADP + UDP | cytosol | 2.7.4.4, 2.7.4.14, 2.7.4.22, 2.7.4.- | - | -
Uridine 5'-monophosphate phosphohydrolase | H2O + UMP -> Phosphate + H+ + Uridine | cytosol | 3.1.3.5, 3.1.3.5 | - | -
ATP:uridine 5'-phosphotransferase | ATP + Uridine -> ADP + UMP | cytosol | 2.7.1.48 | - | -
Orotidine-5'-phosphate carboxy-lyase | H+ + Orotidylic acid <-> CO2 + UMP | cytosol | 4.1.1.23 | - | -
UTP:uridine 5'-phosphotransferase | UTP + Uridine -> UDP + UMP | cytosol | 2.7.1.48 | - | -
GTP:uridine 5'-phosphotransferase | GTP + Uridine -> GDP + UMP | cytosol | 2.7.1.48 | - | -
ITP:uridine 5'-phosphotransferase | ITP + Uridine -> IDP + UMP | cytosol | 2.7.1.48 | - | -
Uridine ribohydrolase | H2O + Uridine <-> Uracil + D-Ribose | cytosol | 3.2.2.3, 3.2.2.8 | - | -
5,6-Dihydrouracil:NAD+ oxidoreductase | NADH + H+ + Uracil -> NAD + Hydrouracil | cytosol | 1.3.1.1 | - | -
5,6-Dihydrouracil amidohydrolase | H2O + Hydrouracil -> H+ + 3-Ureidopropanoate | cytosol | 3.5.2.2 | - | -
deoxyuridine:orthophosphate 2-deoxy-D-ribosyltransferase | Phosphate + H+ + Deoxyuridine <-> Uracil + deoxyribose-1-phosphate | cytosol | 2.4.2.1, 2.4.2.4, 2.4.2.23, 2.4.2.2 | - | -
Thymidine:orthophosphate deoxyribosyltransferase | Phosphate + H+ + Thymidine <-> Thymine + deoxyribose-1-phosphate | cytosol | 2.4.2.4 | - | -
5,6-Dihydrothymine:NAD+ oxidoreductase | NADH + H+ + Thymine -> NAD + Dihydrothymine | cytosol | 1.3.1.1 | - | -
5,6-Dihydrothymine amidohydrolase | H2O + Dihydrothymine -> H+ + 3-Ureidoisobutyrate | cytosol | 3.5.2.2 | - | -
dGTP:uridine 5'-phosphotransferase | dGTP + Uridine -> UMP + dGDP | cytosol | 2.7.1.48 | - | -
dUTP:uridine 5'-phosphotransferase | Uridine + dUTP -> UMP + dUDP | cytosol | 2.7.1.48 | - | -
ATP:dTMP phosphotransferase | ATP + dUMP <-> ADP + dUDP | cytosol | 2.7.4.4, 2.7.4.9 | - | -
Cytidine-5'-monophosphate phosphohydrolase | H2O + CMP -> Phosphate + H+ + Cytidine | cytosol | 3.1.3.5, 3.1.3.5 | - | -
ATP:cytidine 5'-phosphotransferase | ATP + Cytidine -> ADP + CMP | cytosol | 2.7.1.48 | - | -
UTP:cytidine 5'-phosphotransferase | UTP + Cytidine -> UDP + CMP | cytosol | 2.7.1.48 | - | -
GTP:cytidine 5'-phosphotransferase | GTP + Cytidine -> GDP + CMP | cytosol | 2.7.1.48 | - | -
ITP:cytidine 5'-phosphotransferase | ITP + Cytidine -> CMP + IDP | cytosol | 2.7.1.48 | - | -
Cytidine aminohydrolase | H2O + H+ + Cytidine -> NH3 + Uridine | cytosol | 3.5.4.5 | - | -
dGTP:cytidine 5'-phosphotransferase | dGTP + Cytidine -> CMP + dGDP | cytosol | 2.7.1.48 | - | -
dUTP:cytidine 5'-phosphotransferase | dUTP + Cytidine -> CMP + dUDP | cytosol | 2.7.1.48 | - | -
ATP:CMP phosphotransferase | ATP + CMP <-> ADP + CDP | cytosol | 2.7.4.14 | - | -
Carbon-dioxide:L-glutamine amido-ligase (ADP-forming, | H2O + 2 ATP + L-Glutamine + H2CO3 -> 2 ADP + Phosphate + L-Glutamate + H+ + Carbamoylphosphate | cytosol | 6.3.5.5 | - | -
Carbamoyl-phosphate:L-aspartate carbamoyltransferase | L-Aspartate + Carbamoylphosphate -> Phosphate + 2 H+ + N-Carbamoyl-L-aspartate | cytosol | 2.1.3.2 | - | -
(S)-Dihydroorotate amidohydrolase | H2O + S-Dihydroorotate <-> H+ + N-Carbamoyl-L-aspartate | cytosol | 3.5.2.3 | - | -
P1,P4-Bis(5'-nucleosyl)-tetraphosphate nucleotidohydrolase | H2O + UppppU -> UTP + UMP | cytosol | 3.6.1.17 | - | -
UTP:ammonia ligase(ADP-forming) | ATP + NH3 + UTP <-> ADP + Phosphate + CTP + 2 H+ | cytosol | 6.3.4.2 | - | -
UTP:ammonia ligase(ADP-forming) | H2O + ATP + L-Glutamine + UTP -> ADP + Phosphate + L-Glutamate + CTP + 2 H+ | cytosol | 6.3.4.2 | - | -
Ribonucleotide reductase: UTP | UTP + trdrd -> H2O + dUTP + trdox | cytosol | 1.17.4.2 | - | -
dUTP nucleotidohydrolase | H2O + dUTP -> PPi + dUMP | cytosol | 3.6.1.19, 3.6.1.23 | - | -
5'-nucleotidase (dUMP) | H2O + dUMP -> Phosphate + H+ + Deoxyuridine | cytosol | 3.1.3.5, 3.1.3.5 | - | -
ATP:deoxyuridine 5'-phosphotransferase | ATP + Deoxyuridine -> ADP + dUMP | cytosol | 2.7.1.21 | - | -
(S)-Dihydroorotate:(acceptor) oxidoreductase | NADH + H+ + Orotate -> NAD + S-Dihydroorotate | cytosol | 1.3.1.14, 1.3.99.11, 1.3.3.2 | - | -
Orotidine-5'-phosphate:pyrophosphate phosphoribosyltransferase | PRPP + Orotate -> PPi + Orotidylic acid | cytosol | 2.4.2.10 | - | -
ATP:dTMP phosphotransferase | ATP + dTMP <-> ADP + dTDP | cytosol | 2.7.4.12, 2.7.4.9 | - | -
Deoxycytidine aminohydrolase | H2O + H+ + Deoxycytidine -> NH3 + Deoxyuridine | cytosol | 3.5.4.14, 3.5.4.5 | - | -
2',3'-Cyclic UMP 3'-nucleotidohydrolase | H2O + 2',3'-Cyclic UMP -> 3'-UMP | cytosol | 3.1.4.16 | - | -
Uridine 3'-monophosphate phosphohydrolase | H2O + 3'-UMP -> Phosphate + H+ + Uridine | cytosol | 3.1.3.6 | - | -
2',3'-Cyclic CMP 3'-nucleotidohydrolase | H2O + 2',3'-Cyclic CMP -> 3'-CMP | cytosol | 3.1.4.16 | - | -
Cytidine 3'-phosphate phosphohydrolase | H2O + 3'-CMP -> Phosphate + H+ + Cytidine | cytosol | 3.1.3.6 | - | -
TRDR | NADP + trdrd -> NADPH + H+ + trdox | cytosol | 1.6.4.5, 1.8.1.9 | - | -

Subsystem: Pyrimidine metabolism